# Nutrient uptake > metal homeostasis > reduction-based strategy uptake > metal ion-chelate reductase (FRO)

Organism: Schrenkiella parvula
Source: MapMan bin assignment (PLAZA 5.0)

Genes assigned to this bin (7):
Sp2g23320 Sp1g00740 Sp6g11000 Sp6g00360 Sp1g00730 Sp6g12210 Sp5g12950

Identifier: 25.4.1.1
Parent bin: Nutrient uptake > metal homeostasis > reduction-based strategy uptake
